# Multi-process regulation > Programmed Cell Death (PCD) system > BON-interacting PCD co-suppressor (BAP)

Organism: Fragaria vesca
Source: MapMan bin assignment (PLAZA 5.0)

Genes assigned to this bin (2):
- FvH4_7g13400
- FvH4_7g13410

Identifier: 27.2.6
Parent bin: Multi-process regulation > Programmed Cell Death (PCD) system
